# Synm
Organism: Mus musculus (translated from human by orthology)
Modification: phosphorylation
Evidence: text mining, prediction, high-throughput screens or automatic expansion of pathway diagrams; not curated as such by hand; the effect may be indirect

Proteins and sites reported downstream:
1. Atm: Ser1987 [REACH; PMID 32605308]
2. Prkdc: Ser2053 [REACH; PMID 32605308]